Organism: Physcomitrium patens
Source: MapMan bin assignment (MapMan store resource 542)

Genes assigned to this bin (3):
- pp3c12_20130v3.1
- pp3c3_10310v3.1
- pp3c10_23080v3.1

MapMan bin: Lipid metabolism > phytosterol metabolism > phytosterol esterification > acyl-CoA:cholesterol acyltransferase
Identifier: 5.5.4.2
Parent bin: Lipid metabolism > phytosterol metabolism > phytosterol esterification
